# A6HC29
Organism: Rattus norvegicus (translated from human by orthology)
Evidence: text mining, prediction, high-throughput screens or automatic expansion of pathway diagrams; not curated as such by hand
Identifier: A6HC29

Text-mined or predicted regulation:
1. Transcription factors without a cited paper, each regulates transcription of A6HC29: A0A8I5ZMQ8, E2f4, Egr1, Esr1, Foxa1, Hnf4a, Mitf [PAZAR, DoRothEA confidence D]; Tfap2c [ENCODE-proximal, PAZAR, DoRothEA confidence D]